Organism: Solanum lycopersicum
Source: MapMan bin assignment (PLAZA 5.0)

Genes assigned to this bin (1):
- LOC101267415 (sm-like protein LSM8)

MapMan bin: RNA processing > pre-mRNA splicing > U6-associated LSm accessory ribonucleoprotein complex > component LSm8
Identifier: 16.2.3.8
Parent bin: RNA processing > pre-mRNA splicing > U6-associated LSm accessory ribonucleoprotein complex
